Organism: Quercus lobata
Source: MapMan bin assignment (PLAZA 5.0)

Genes assigned to this bin (1):
- OTP87 (pentatricopeptide (PPR) repeat-containing protein)

MapMan bin: RNA processing > organelle machinery > RNA modification > C-to-U RNA editing > PPR-type RNA editing factor activities > RNA editing factor (OTP87)
Identifier: 16.11.3.3.4.28
Parent bin: RNA processing > organelle machinery > RNA modification > C-to-U RNA editing > PPR-type RNA editing factor activities
